L-isoleucine biosynthesis in Desulfotignum phosphitoxidans DSM 13687

Class: Amino-acid biosynthesis. Proteins placed by automatic annotation (unreviewed entries).

Sub-pathway: 2-oxobutanoate from pyruvate
Step 1 of 3: (R)-citramalate synthase (EC 2.3.3.21). Genes: Dpo_2c03650 (S0G4T2)
  pyruvate + acetyl-CoA + H2O = (3R)-citramalate + CoA + H(+) [RHEA:19045]

Sub-pathway: L-isoleucine from 2-oxobutanoate
Step 1 of 4: acetolactate synthase (EC 2.2.1.6). Genes: Dpo_1c01940 (S0G123), ilvH (Dpo_2c03660, S0G177), ilvI (Dpo_2c03670, S0G792)
  2 pyruvate + H(+) = (2S)-2-acetolactate + CO2 [RHEA:25249]
Step 2 of 4: ketol-acid reductoisomerase (NADP(+)) (EC 1.1.1.86); ketol-acid reductoisomerase [NAD(P)(+)] (EC 1.1.1.383). Genes: ilvC (Dpo_1c01480, S0G7A5)
  (2R)-2,3-dihydroxy-3-methylbutanoate + NADP(+) = (2S)-2-acetolactate + NADPH + H(+) [RHEA:22068]
  (2R,3R)-2,3-dihydroxy-3-methylpentanoate + NADP(+) = (S)-2-ethyl-2-hydroxy-3-oxobutanoate + NADPH + H(+) [RHEA:13493]
Step 3 of 4: dihydroxy-acid dehydratase (EC 4.2.1.9). Genes: ilvD (Dpo_2c03680, S0G6X9)
  (2R)-2,3-dihydroxy-3-methylbutanoate = 3-methyl-2-oxobutanoate + H2O [RHEA:24809]
  (2R,3R)-2,3-dihydroxy-3-methylpentanoate = (S)-3-methyl-2-oxopentanoate + H2O [RHEA:27694]
Step 4 of 4: branched-chain-amino-acid transaminase (EC 2.6.1.42). Genes: ilvK (Dpo_4c03020, S0FYJ9)
  L-valine + 2-oxoglutarate = 3-methyl-2-oxobutanoate + L-glutamate [RHEA:24813]
  L-isoleucine + 2-oxoglutarate = (S)-3-methyl-2-oxopentanoate + L-glutamate [RHEA:24801]
  L-leucine + 2-oxoglutarate = 4-methyl-2-oxopentanoate + L-glutamate [RHEA:18321]
